Organism: Thauera linaloolentis 47Lol = DSM 12138. Proteins placed by automatic annotation (unreviewed entries).

Member: apolipoprotein N-acyltransferase (EC 2.3.1.269). Genes: lnt (C666_07075, N6ZAI7)
  N-terminal S-1,2-diacyl-sn-glyceryl-L-cysteinyl-[lipoprotein] + a glycerophospholipid = N-acyl-S-1,2-diacyl-sn-glyceryl-L-cysteinyl-[lipoprotein] + a 2-acyl-sn-glycero-3-phospholipid + H(+) [RHEA:48228]

Pathway: lipoprotein biosynthesis (N-acyl transfer) (protein modification) in Thauera linaloolentis 47Lol = DSM 12138.
